Organism: Zea mays
Source: PlantRegMap
Method: promoter motif matches that lie in conserved elements or pass the FunTFBS conservation filter

Targets with a functional binding site (FunTFBS) (7):
GRMZM2G178775, AC218035.3_FG004, GRMZM2G397190, GRMZM2G448883, GRMZM2G045270, GRMZM2G093705, AC212323.4_FG010

Targets with a motif in a conserved element (59):
AC185281.5_FG006, AC204502.4_FG006, AC220927.3_FG007, GRMZM2G003762, GRMZM2G004683, GRMZM2G013915, GRMZM2G018951, GRMZM2G021621, GRMZM2G023387, GRMZM2G035153, GRMZM2G035709, GRMZM2G044531, GRMZM2G064096, GRMZM2G065641, GRMZM2G066111, GRMZM2G072456, GRMZM2G078424, GRMZM2G078820, GRMZM2G079123, GRMZM2G084181, GRMZM2G100641, GRMZM2G101350, GRMZM2G108144, GRMZM2G109418, GRMZM2G114639,
GRMZM2G117633, GRMZM2G118462, GRMZM2G123277, GRMZM2G130432, GRMZM2G134067, GRMZM2G138190, GRMZM2G139878, GRMZM2G149171, GRMZM2G161794, GRMZM2G165173, GRMZM2G169405, GRMZM2G172758, GRMZM2G174249, GRMZM2G174730, GRMZM2G176489, GRMZM2G177862, GRMZM2G314898, GRMZM2G316275, GRMZM2G329737, GRMZM2G357654, GRMZM2G378771, GRMZM2G410443, GRMZM2G414621, GRMZM2G434445, GRMZM2G439860,
GRMZM2G464491, GRMZM2G512400, GRMZM2G560947, GRMZM5G803308, GRMZM5G878347, GRMZM5G884270, GRMZM5G888228, GRMZM5G895064, MIR156k

Regulon: GRMZM2G149040 targets
Family: bZIP
